# Propanoate metabolism - Gemmata obscuriglobus
KEGG pathway gog00640
Organism: Gemmata obscuriglobus (Prokaryotes > Bacteria > Planctomycetota > Gemmata)
Projected from a reference pathway through KEGG orthologs, so not all of it need apply to this organism.
Class: Metabolism > Carbohydrate metabolism

Reactions
- Oxaloacetate + Propanoyl-CoA <=> 2-Methylcitrate. 2-Methylcitrate + CoA <=> Propanoyl-CoA + Oxaloacetate + H2O (R00931, EC 2.3.3.5). Catalysed by 2-methylcitrate synthase: C1280_00045, C1280_15255.
- 2-Methylcitrate => (Z)-But-2-ene-1,2,3-tricarboxylate. 2-Methylcitrate <=> (Z)-But-2-ene-1,2,3-tricarboxylate + H2O (R04424, EC 4.2.1.79). Catalysed by 2-methylcitrate dehydratase: C1280_21300.
- (Z)-But-2-ene-1,2,3-tricarboxylate <=> (2S,3R)-3-Hydroxybutane-1,2,3-tricarboxylate. (2S,3R)-3-Hydroxybutane-1,2,3-tricarboxylate <=> (Z)-But-2-ene-1,2,3-tricarboxylate + H2O (R04425, EC 4.2.1.99). Catalysed by aconitate hydratase A / 2-methylisocitrate dehydratase: acnA (C1280_21965).
- (2S,3R)-3-Hydroxybutane-1,2,3-tricarboxylate <=> Succinate. (2S,3R)-3-Hydroxybutane-1,2,3-tricarboxylate <=> Pyruvate + Succinate (R00409, EC 4.1.3.30). Catalysed by methylisocitrate lyase: prpB (C1280_24665).
- Propanoyl-CoA <=> Propionyladenylate. Propionyladenylate + CoA <=> AMP + Propanoyl-CoA (R00926, EC 6.2.1.1). Catalysed by acetyl-CoA synthetase: acs (C1280_09875).
- Propionyladenylate <=> Propanoate. ATP + Propanoate <=> Diphosphate + Propionyladenylate (R01354, EC 6.2.1.1). Catalysed by acetyl-CoA synthetase: acs.
- Thiamin diphosphate + 2-Oxobutanoate => 2-(alpha-Hydroxypropyl)thiamine diphosphate. 2-Oxobutanoate + Thiamin diphosphate <=> 2-(alpha-Hydroxypropyl)thiamine diphosphate + CO2 (R10996, EC 1.2.4.4). Catalysed by 2-oxoisovalerate dehydrogenase E1 component subunit alpha: C1280_30840; 2-oxoisovalerate dehydrogenase E1 component subunit beta: C1280_30835.
- 2-(alpha-Hydroxypropyl)thiamine diphosphate + Enzyme N6-(lipoyl)lysine <=> Enzyme N6-(S-propyldihydrolipoyl)lysine + Thiamin diphosphate (R10997, EC 1.2.4.4). Catalysed by 2-oxoisovalerate dehydrogenase E1 component subunit alpha: C1280_30840; 2-oxoisovalerate dehydrogenase E1 component subunit beta: C1280_30835.
- Enzyme N6-(S-propyldihydrolipoyl)lysine => Enzyme N6-(dihydrolipoyl)lysine + Propanoyl-CoA. Propanoyl-CoA + Enzyme N6-(dihydrolipoyl)lysine <=> CoA + Enzyme N6-(S-propyldihydrolipoyl)lysine (R10998, EC 2.3.1.168). Catalysed by 2-oxoisovalerate dehydrogenase E2 component (dihydrolipoyl transacylase): C1280_30830.
- Enzyme N6-(dihydrolipoyl)lysine => Enzyme N6-(lipoyl)lysine. Enzyme N6-(dihydrolipoyl)lysine + NAD+ <=> Enzyme N6-(lipoyl)lysine + NADH + H+ (R07618, EC 1.8.1.4). Catalysed by dihydrolipoyl dehydrogenase: lpdA (C1280_32540), lpdA (C1280_37035).
- Propanoate <=> Propanoyl phosphate. ATP + Propanoate <=> ADP + Propanoyl phosphate (R01353, EC 2.7.2.1). Catalysed by acetate kinase: C1280_07480.
- beta-Alanine <=> 3-Oxopropanoate. beta-Alanine + 2-Oxoglutarate <=> 3-Oxopropanoate + L-Glutamate (R00908, EC 2.6.1.19). Catalysed by 4-aminobutyrate aminotransferase: C1280_35575.
- Acetyl-CoA => Malonyl-CoA. ATP + Acetyl-CoA + HCO3- <=> ADP + Orthophosphate + Malonyl-CoA (R00742, EC 6.4.1.2). Catalysed by acetyl-CoA carboxylase, biotin carboxylase subunit: accC (C1280_37050); acetyl-CoA carboxylase carboxyl transferase subunit alpha: C1280_14475; acetyl-CoA carboxylase carboxyl transferase subunit beta: C1280_12685; acetyl-CoA carboxylase biotin carboxyl carrier protein: C1280_37055.
- Succinate <=> Succinyl-CoA. ATP + Succinate + CoA <=> ADP + Orthophosphate + Succinyl-CoA (R00405, EC 6.2.1.5). Catalysed by succinyl-CoA synthetase alpha subunit: C1280_27990; succinyl-CoA synthetase beta subunit: C1280_27980.
- Glycerone phosphate => Methylglyoxal. Glycerone phosphate <=> Methylglyoxal + Orthophosphate (R01016, EC 4.2.3.3). Catalysed by methylglyoxal synthase: C1280_06265.

Modules complete in this genome
- Methylcitrate cycle (M00982)
